Organism: Pelosinus propionicus DSM 13327. Proteins placed by automatic annotation (unreviewed entries).

Sub-pathway: UDP from UMP (UMPK route)
Step 1 of 1: UMP kinase (EC 2.7.4.22). Genes: pyrH (SAMN04490355_101554, A0A1I4K235)
  UMP + ATP = UDP + ADP [RHEA:24400]

Sub-pathway: CTP from UDP
Step 2 of 2: CTP synthase (glutamine hydrolyzing) (EC 6.3.4.2). Genes: pyrG (SAMN04490355_10176, A0A1I4KEF2)
  UTP + L-glutamine + ATP + H2O = CTP + L-glutamate + ADP + phosphate + 2 H(+) [RHEA:26426]
  UTP + NH4(+) + ATP = CTP + ADP + phosphate + 2 H(+) [RHEA:16597]
  L-glutamine + H2O = L-glutamate + NH4(+) [RHEA:15889]

Pathway: CTP biosynthesis via de novo pathway (pyrimidine metabolism) in Pelosinus propionicus DSM 13327.
